# Pentose and glucuronate interconversions - Roseovarius phycicola
KEGG pathway rphc00040
Organism: Roseovarius phycicola (Prokaryotes > Bacteria > Alphaproteobacteria > Roseovarius)
The steps and any description are KEGG's general ones. This genome's genes are matched to them by orthology.
Only part of this genome's gene assignments is listed here.
Class: Metabolism > Carbohydrate metabolism

Reactions:
- UDP-glucose <=> UDP-glucuronate. UDP-glucose + H2O + 2 NAD+ <=> UDP-glucuronate + 2 NADH + 2 H+ (R00286, EC 1.1.1.22). Catalysed by UDPglucose 6-dehydrogenase: RZ517_02075.
- D-Glucose 1-phosphate => UDP-glucose. UTP + D-Glucose 1-phosphate <=> Diphosphate + UDP-glucose (R00289, EC 2.7.7.9). Catalysed by UTP--glucose-1-phosphate uridylyltransferase: galU (RZ517_00565).
- D-Ribulose 5-phosphate <=> D-Xylulose 5-phosphate (R01529, EC 5.1.3.1). Catalysed by ribulose-phosphate 3-epimerase: rpe (RZ517_04145).
